Organism: Rickettsia peacockii str. Rustic. Proteins placed by automatic annotation (unreviewed entries).

Member: thymidylate synthase (FAD) (EC 2.1.1.148). Genes: thyX (RPR_04355, C4K1V4)
  dUMP + (6R)-5,10-methylene-5,6,7,8-tetrahydrofolate + NADPH + H(+) = dTMP + (6S)-5,6,7,8-tetrahydrofolate + NADP(+) [RHEA:29043]

Pathway: dTTP biosynthesis (pyrimidine metabolism) in Rickettsia peacockii str. Rustic.
